# RNA processing > organelle machinery > RNA modification > C-to-U RNA editing > PPR-type RNA editing factor activities > RNA editing factor (MEF14)

Organism: Vanilla planifolia
Source: MapMan bin assignment (PLAZA 5.0)

Genes assigned to this bin (1):
- HPP92_008243

Identifier: 16.11.3.3.4.12
Parent bin: RNA processing > organelle machinery > RNA modification > C-to-U RNA editing > PPR-type RNA editing factor activities
